Fatty acid biosynthesis in Haloarcula marismortui (strain ATCC 43049 / DSM 3752 / JCM 8966 / VKM B-1809)
Subsystem of Path2Models BMID000000141097, a genome-scale metabolic model of Haloarcula marismortui (strain ATCC 43049 / DSM 3752 / JCM 8966 / VKM B-1809). It holds 10 reactions and 9 genes.
The model assigns no subsystems; reactions are grouped by the KEGG pathway of their KEGG reaction, so a group may be only a fragment of its pathway. Arrows are two-way because the pipeline did not curate directions.

1. R07763 (MNXR192_i), EC 1.1.1.100
   H(+) + 3-Oxostearoyl-[acp] + NADPH ⇌ 3-Hydroxyoctadecanoyl-[acp] + NADP(+)  (intracellular)
   Genes: RR_RS03780 or RR_RS08015 or RR_RS12825
   KEGG R07763

2. (3R)-3-Hydroxypalmitoyl-[acyl-carrier-protein]:NADP+ oxidoreductase (MNXR190_i), EC 1.1.1.100, 2.3.1.85, 2.3.1.86
   H(+) + 3-oxopalmitoyl-[acyl-carrier protein] + NADPH ⇌ (3R)-3-Hydroxypalmitoyl-[acyl-carrier protein] + NADP(+)  (intracellular)
   Genes: RR_RS03780 or RR_RS08015 or RR_RS12825
   KEGG R04543

3. (3R)-3-Hydroxytetradecanoyl-[acyl-carrier-protein]:NADP+ oxidoreductase (MNXR188_i), EC 1.1.1.100, 2.3.1.85, 2.3.1.86
   H(+) + 3-Oxotetradecanoyl-[acp] + NADPH ⇌ (3R)-3-Hydroxytetradecanoyl-[acyl-carrier protein] + NADP(+)  (intracellular)
   Genes: RR_RS03780 or RR_RS08015 or RR_RS12825
   KEGG R04566

4. (3R)-3-Hydroxydodecanoyl-[acyl-carrier-protein]:NADP+ oxidoreductase (MNXR186_i), EC 1.1.1.100, 2.3.1.85, 2.3.1.86
   H(+) + 3-Oxododecanoyl-[acp] + NADPH ⇌ (R)-3-Hydroxydodecanoyl-[acp] + NADP(+)  (intracellular)
   Genes: RR_RS03780 or RR_RS08015 or RR_RS12825
   KEGG R04964

5. (3R)-3-Hydroxydecanoyl-[acyl-carrier-protein]:NADP+ oxidoreductase (MNXR185_i), EC 1.1.1.100, 2.3.1.85, 2.3.1.86
   H(+) + 3-Oxodecanoyl-[acp] + NADPH ⇌ (3R)-3-Hydroxydecanoyl-[acyl-carrier protein] + NADP(+)  (intracellular)
   Genes: RR_RS03780 or RR_RS08015 or RR_RS12825
   KEGG R04534

6. (3R)-3-Hydroxyoctanoyl-[acyl-carrier-protein]:NADP+ oxidoreductase (MNXR196_i), EC 1.1.1.100, 2.3.1.85, 2.3.1.86
   H(+) + 3-Oxooctanoyl-[acp] + NADPH ⇌ (3R)-3-Hydroxyoctanoyl-[acyl-carrier protein] + NADP(+)  (intracellular)
   Genes: RR_RS03780 or RR_RS08015 or RR_RS12825
   KEGG R04536

7. (3R)-3-Hydroxyhexanoyl-[acyl-carrier-protein]:NADP+ oxidoreductase (MNXR195_i), EC 1.1.1.100, 2.3.1.85, 2.3.1.86
   H(+) + 3-Oxohexanoyl-[acp] + NADPH ⇌ (R)-3-Hydroxyhexanoyl-[acp] + NADP(+)  (intracellular)
   Genes: RR_RS03780 or RR_RS08015 or RR_RS12825
   KEGG R04953

8. (3R)-3-Hydroxybutanoyl-[acyl-carrier protein]:NADP+ oxidoreductase (MNXR15709_i), EC 1.1.1.100, 2.3.1.85, 2.3.1.86
   H(+) + acetoacetyl-[acyl-carrier protein] + NADPH ⇌ NADP(+) + (3R)-3-Hydroxybutanoyl-[acyl-carrier protein]  (intracellular)
   Genes: RR_RS03780 or RR_RS08015 or RR_RS12825
   KEGG R04533

9. Palmitate:CoA ligase (AMP-forming) (MNXR2003_i), EC 6.2.1.12, 6.2.1.3
   diphosphate(3-) + AMP + palmitoyl-CoA ⇌ palmitate + CoA + ATP  (intracellular)
   Genes: RR_RS08790 or MetaCyc_GJDH_3432_MONOMER or MetaCyc_GJDH_508_MONOMER or MetaCyc_GJDH_964_MONOMER
   KEGG R01280

10. Acetyl-CoA:carbon-dioxide ligase (ADP-forming) (MNXR358_i), EC 6.4.1.2
   H(+) + malonyl-CoA(5-) + ADP + phosphate ⇌ acetyl-CoA(4-) + ATP + bicarbonate  (intracellular)
   Genes: RR_RS04040 or RR_RS20810
   KEGG R00742

Genes: RR_RS03780, RR_RS08015, RR_RS12825, RR_RS08790, MetaCyc_GJDH_3432_MONOMER, MetaCyc_GJDH_508_MONOMER, MetaCyc_GJDH_964_MONOMER, RR_RS04040, RR_RS20810